MapMan bin: Chromatin organisation > organelle machinery > plastid nucleoid-associated activities > regulatory protein (TCP34)
Species: Panicum hallii
Database: MapMan bin assignment (PLAZA 5.0)
Identifier: 12.6.2.2
Parent bin: Chromatin organisation > organelle machinery > plastid nucleoid-associated activities

Genes assigned to this bin (1):
- Pahal.2G127900
